L-kynurenine degradation in Acanthosepion pharaonis

Class: Amino-acid degradation. Proteins placed by automatic annotation (unreviewed entries).

Sub-pathway: kynurenate from L-kynurenine
Step 1 of 2: cysteine-S-conjugate beta-lyase (EC 4.4.1.13). Genes: SPHA_14693 (A0A812BEP4)
  an S-substituted L-cysteine + H2O = a thiol + pyruvate + NH4(+) [RHEA:18121]
